PlantSEED subsystem: Tryptophan metabolism

Organism: Volvox carteri. PlantSEED functional roles with their genes and reactions; genes were assigned by protein similarity to curated Arabidopsis enzymes.

Anthranilate synthase, amidotransferase component (EC 4.1.3.27)
  genes: Vocar20003079m
  L-Glutamine + Chorismate => Pyruvate + L-Glutamate + H+ + Anthranilate
Anthranilate synthase, aminase component (EC 4.1.3.27)
  genes: Vocar20007851m
  L-Glutamine + Chorismate => Pyruvate + L-Glutamate + H+ + Anthranilate
Anthranilate phosphoribosyltransferase (EC 2.4.2.18)
  genes: Vocar20011515m
  Anthranilate + PRPP => PPi + N-5-phosphoribosyl-anthranilate
Phosphoribosylanthranilate isomerase (EC 5.3.1.24)
  genes: Vocar20014288m
  N-5-phosphoribosyl-anthranilate <=> 1-(2-carboxyphenylamino)-1-deoxyribulose 5-phosphate
Indole-3-glycerol phosphate synthase (EC 4.1.1.48)
  genes: Vocar20014123m
  H+ + 1-(2-carboxyphenylamino)-1-deoxyribulose 5-phosphate => H2O + CO2 + Indoleglycerol phosphate
Tryptophan synthase alpha chain (EC 4.2.1.20)
  genes: Vocar20003751m
  Indoleglycerol phosphate <=> Glyceraldehyde3-phosphate + indol
Tryptophan synthase beta chain (EC 4.2.1.20)
  genes: Vocar20011422m
  L-Serine + indol => H2O + L-Tryptophan

Class: Amino acids

MetaCyc pathways covered: L-tryptophan biosynthesis